# External stimuli response > light > UV-B light > photoreceptor (UVR8)

Organism: Zea mays
Source: MapMan bin assignment (PLAZA 5.0)

Genes assigned to this bin (1):
- LOC100273233 (putative regulator of chromosome condensation (RCC1) family protein)

Identifier: 26.1.3.1
Parent bin: External stimuli response > light > UV-B light
